# Predicted complex FAM111B-SET-TRIM23
Organism: Homo sapiens
Complex Portal accession: CPX-14359

Components:
1. TRIM23 (E3 ubiquitin-protein ligase TRIM23, UniProt P36406)
2. SET (Protein SET, UniProt Q01105)
3. FAM111B (Serine protease FAM111B, UniProt Q6SJ93)

hu.MAP: huMAP3_13760.1
Evidence: machine learning method evidence used in automatic assertion (ECO:0008004)